Organism: Glycine max
Source: MapMan bin assignment (PLAZA 5.0)

Genes assigned to this bin (2):
- LOC100500129 (uncharacterized LOC100500129)
- LOC100780782 (protein RDM1)

MapMan bin: Chromatin organisation > DNA methylation > RNA-directed DNA methylation (RdDM) pathway > DNA methylation accessory complex (DDR) > component RDM1
Identifier: 12.5.1.14.3
Parent bin: Chromatin organisation > DNA methylation > RNA-directed DNA methylation (RdDM) pathway > DNA methylation accessory complex (DDR)
